Pathway: Peptidoglycan biosynthesis - Chitinophaga horti
KEGG pathway chor00550
Organism: Chitinophaga horti (Prokaryotes > Bacteria > Bacteroidota > Chitinophaga)
Genes are placed on KEGG's reference pathway by orthology. The organism may not use every step.
Only part of this genome's gene assignments is listed here.
Class: Metabolism > Glycan biosynthesis and metabolism

Reactions
  UDP-N-acetyl-alpha-D-glucosamine => UDP-N-acetyl-3-(1-carboxyvinyl)-D-glucosamine. Phosphoenolpyruvate + UDP-N-acetyl-alpha-D-glucosamine <=> UDP-N-acetyl-3-(1-carboxyvinyl)-D-glucosamine + Orthophosphate (R00660, EC 2.5.1.7). Catalysed by UDP-N-acetylglucosamine 1-carboxyvinyltransferase: murA (MKQ68_20765).
  UDP-N-acetyl-3-(1-carboxyvinyl)-D-glucosamine => UDP-N-acetylmuramate. UDP-N-acetylmuramate + NAD+ <=> UDP-N-acetyl-3-(1-carboxyvinyl)-D-glucosamine + NADH + H+ (R03191, EC 1.3.1.98). Catalysed by UDP-N-acetylmuramate dehydrogenase: murB (MKQ68_16130).
  UDP-N-acetylmuramate => UDP-N-acetylmuramoyl-L-alanine. ATP + UDP-N-acetylmuramate + L-Alanine <=> ADP + Orthophosphate + UDP-N-acetylmuramoyl-L-alanine (R03193, EC 6.3.2.8). Catalysed by UDP-N-acetylmuramate--alanine ligase: murC (MKQ68_25740).
  UDP-N-acetylmuramoyl-L-alanine => UDP-N-acetylmuramoyl-L-alanyl-D-glutamate. ATP + UDP-N-acetylmuramoyl-L-alanine + D-Glutamate <=> ADP + Orthophosphate + UDP-N-acetylmuramoyl-L-alanyl-D-glutamate (R02783, EC 6.3.2.9). Catalysed by UDP-N-acetylmuramoylalanine--D-glutamate ligase: murD (MKQ68_25755).
  UDP-N-acetylmuramoyl-L-alanyl-gamma-D-glutamyl-L-lysine + D-Alanyl-D-alanine => UDPMurNAc(oyl-L-Ala-D-gamma-Glu-L-Lys-D-Ala-D-Ala). ATP + UDP-N-acetylmuramoyl-L-alanyl-gamma-D-glutamyl-L-lysine + D-Alanyl-D-alanine <=> ADP + Orthophosphate + UDPMurNAc(oyl-L-Ala-D-gamma-Glu-L-Lys-D-Ala-D-Ala) (R04573, EC 6.3.2.10). Catalysed by Alr-MurF fusion protein: MKQ68_24270; UDP-N-acetylmuramoyl-tripeptide--D-alanyl-D-alanine ligase: murF (MKQ68_24320).
  UDPMurNAc(oyl-L-Ala-D-gamma-Glu-L-Lys-D-Ala-D-Ala) + di-trans,poly-cis-Undecaprenyl phosphate => MurAc(oyl-L-Ala-D-gamma-Glu-L-Lys-D-Ala-D-Ala)-diphospho-undecaprenol. UDPMurNAc(oyl-L-Ala-D-gamma-Glu-L-Lys-D-Ala-D-Ala) + di-trans,poly-cis-Undecaprenyl phosphate <=> UMP + MurAc(oyl-L-Ala-D-gamma-Glu-L-Lys-D-Ala-D-Ala)-diphospho-undecaprenol (R05629, EC 2.7.8.13). Catalysed by phospho-N-acetylmuramoyl-pentapeptide-transferase: mraY (MKQ68_25760).
  MurAc(oyl-L-Ala-D-gamma-Glu-L-Lys-D-Ala-D-Ala)-diphospho-undecaprenol => Undecaprenyl-diphospho-N-acetylmuramoyl-(N-acetylglucosamine)-L-alanyl-gamma-D-glutamyl-L-lysyl-D-alanyl-D-alanine. MurAc(oyl-L-Ala-D-gamma-Glu-L-Lys-D-Ala-D-Ala)-diphospho-undecaprenol + UDP-N-acetyl-alpha-D-glucosamine <=> Undecaprenyl-diphospho-N-acetylmuramoyl-(N-acetylglucosamine)-L-alanyl-gamma-D-glutamyl-L-lysyl-D-alanyl-D-alanine + UDP (R05662, EC 2.4.1.227). Catalysed by UDP-N-acetylglucosamine--N-acetylmuramyl-(pentapeptide) pyrophosphoryl-undecaprenol N-acetylglucosamine transferase: murG (MKQ68_25745).
  UDP-N-acetylmuramoyl-L-alanyl-D-glutamate => UDP-N-acetylmuramoyl-L-alanyl-gamma-D-glutamyl-meso-2,6-diaminopimelate. ATP + UDP-N-acetylmuramoyl-L-alanyl-D-glutamate + meso-2,6-Diaminoheptanedioate <=> ADP + Orthophosphate + UDP-N-acetylmuramoyl-L-alanyl-gamma-D-glutamyl-meso-2,6-diaminopimelate (R02788, EC 6.3.2.13). Catalysed by UDP-N-acetylmuramoyl-L-alanyl-D-glutamate--2,6-diaminopimelate ligase: MKQ68_25765.
  UDP-N-acetylmuramoyl-L-alanyl-gamma-D-glutamyl-meso-2,6-diaminopimelate + D-Alanyl-D-alanine => UDP-N-acetylmuramoyl-L-alanyl-D-glutamyl-6-carboxy-L-lysyl-D-alanyl-D-alanine. ATP + UDP-N-acetylmuramoyl-L-alanyl-gamma-D-glutamyl-meso-2,6-diaminopimelate + D-Alanyl-D-alanine <=> ADP + Orthophosphate + UDP-N-acetylmuramoyl-L-alanyl-D-glutamyl-6-carboxy-L-lysyl-D-alanyl-D-alanine (R04617, EC 6.3.2.10). Catalysed by Alr-MurF fusion protein: MKQ68_24270; UDP-N-acetylmuramoyl-tripeptide--D-alanyl-D-alanine ligase: murF.
  UDP-N-acetylmuramoyl-L-alanyl-D-glutamyl-6-carboxy-L-lysyl-D-alanyl-D-alanine + di-trans,poly-cis-Undecaprenyl phosphate => Undecaprenyl-diphospho-N-acetylmuramoyl-L-alanyl-D-glutamyl-meso-2,6-diaminopimeloyl-D-alanyl-D-alanine. UDP-N-acetylmuramoyl-L-alanyl-D-glutamyl-6-carboxy-L-lysyl-D-alanyl-D-alanine + di-trans,poly-cis-Undecaprenyl phosphate <=> UMP + Undecaprenyl-diphospho-N-acetylmuramoyl-L-alanyl-D-glutamyl-meso-2,6-diaminopimeloyl-D-alanyl-D-alanine (R05630, EC 2.7.8.13). Catalysed by phospho-N-acetylmuramoyl-pentapeptide-transferase: mraY.
  Undecaprenyl-diphospho-N-acetylmuramoyl-L-alanyl-D-glutamyl-meso-2,6-diaminopimeloyl-D-alanyl-D-alanine => Undecaprenyl-diphospho-N-acetylmuramoyl-(N-acetylglucosamine)-L-alanyl-D-glutamyl-meso-2,6-diaminopimeloyl-D-alanyl-D-alanine. Undecaprenyl-diphospho-N-acetylmuramoyl-L-alanyl-D-glutamyl-meso-2,6-diaminopimeloyl-D-alanyl-D-alanine + UDP-N-acetyl-alpha-D-glucosamine <=> Undecaprenyl-diphospho-N-acetylmuramoyl-(N-acetylglucosamine)-L-alanyl-D-glutamyl-meso-2,6-diaminopimeloyl-D-alanyl-D-alanine + UDP (R05032, EC 2.4.1.227). Catalysed by UDP-N-acetylglucosamine--N-acetylmuramyl-(pentapeptide) pyrophosphoryl-undecaprenol N-acetylglucosamine transferase: murG.
  UDP-N-acetyl-3-(1-carboxyvinyl)-D-glucosamine => UDP-N-acetylmuramate. UDP-N-acetylmuramate + NADP+ <=> UDP-N-acetyl-3-(1-carboxyvinyl)-D-glucosamine + NADPH + H+ (R03192, EC 1.3.1.98). Catalysed by UDP-N-acetylmuramate dehydrogenase: murB.
  D-Alanine <=> D-Alanyl-D-alanine. ATP + 2 D-Alanine <=> ADP + Orthophosphate + D-Alanyl-D-alanine (R01150, EC 6.3.2.4). Catalysed by D-alanine-D-alanine ligase: MKQ68_13490.
  di-trans,poly-cis-Undecaprenol => di-trans,poly-cis-Undecaprenyl phosphate. ATP + di-trans,poly-cis-Undecaprenol <=> ADP + di-trans,poly-cis-Undecaprenyl phosphate (R05626, EC 2.7.1.66). Catalysed by undecaprenol kinase: MKQ68_23780.
  trans,trans-Farnesyl diphosphate => di-trans,poly-cis-Undecaprenyl diphosphate. trans,trans-Farnesyl diphosphate + 8 Isopentenyl diphosphate <=> di-trans,poly-cis-Undecaprenyl diphosphate + 8 Diphosphate (R06447, EC 2.5.1.31). Catalysed by undecaprenyl diphosphate synthase: MKQ68_20505.
  di-trans,poly-cis-Undecaprenyl diphosphate => di-trans,poly-cis-Undecaprenyl phosphate. di-trans,poly-cis-Undecaprenyl diphosphate + H2O <=> di-trans,poly-cis-Undecaprenyl phosphate + Orthophosphate (R05627, EC 3.6.1.27). Catalysed by undecaprenyl-diphosphatase: MKQ68_24715.

Other genes on the map
  MKQ68_25770: transpeptidase family protein [K03587; EC 3.4.16.4]
  mtgA (MKQ68_22735): monofunctional biosynthetic peptidoglycan transglycosylase [K03814; EC 2.4.99.28]
  MKQ68_16325: transglycosylase domain-containing protein [K05366; EC 2.4.99.28, 3.4.16.4]
  pbpC (MKQ68_19305): penicillin-binding protein 1C [K05367; EC 2.4.99.28]
  mrdA (MKQ68_24435): penicillin-binding protein 2 [K05515; EC 3.4.16.4]
  rodA (MKQ68_24440): peptidoglycan glycosyltransferase [K05837; EC 2.4.99.28]
  dacB (MKQ68_14570): D-alanyl-D-alanine carboxypeptidase/D-alanyl-D-alanine-endopeptidase [K07259; EC 3.4.16.4, 3.4.21.-]
  MKQ68_22650: D-alanyl-D-alanine carboxypeptidase [K07259; EC 3.4.16.4, 3.4.21.-]
